A KEGG organism pathway
Organism: Burkholderia pseudomultivorans (Prokaryotes > Bacteria > Betaproteobacteria > Burkholderia)
The steps and any description are KEGG's general ones. This genome's genes are matched to them by orthology.

## Reaction sequence 1
1. Phosphoenolpyruvate + CO2 => Oxaloacetate. Orthophosphate + Oxaloacetate <=> H2O + Phosphoenolpyruvate + CO2 (R00345, EC 4.1.1.31). Catalysed by phosphoenolpyruvate carboxylase: WS57_30860.
2. Oxaloacetate => (S)-Malate. (S)-Malate + NAD+ <=> Oxaloacetate + NADH + H+ (R00342, EC 1.1.1.37). Catalysed by malate dehydrogenase: WS57_08970.

## Reaction sequence 2 (genes listed for only part of it)
1. CO2 + D-Ribulose 1,5-bisphosphate => 3-Phospho-D-glycerate. Reaction R00024. No gene is listed for this step.
2. 3-Phospho-D-glycerate => 3-Phospho-D-glyceroyl phosphate. ATP + 3-Phospho-D-glycerate <=> ADP + 3-Phospho-D-glyceroyl phosphate (R01512, EC 2.7.2.3). Catalysed by phosphoglycerate kinase: WS57_31915.
3. 3-Phospho-D-glyceroyl phosphate => D-Glyceraldehyde 3-phosphate. D-Glyceraldehyde 3-phosphate + Orthophosphate + NAD+ <=> 3-Phospho-D-glyceroyl phosphate + NADH + H+ (R01061, EC 1.2.1.12). Catalysed by glyceraldehyde 3-phosphate dehydrogenase (phosphorylating): gapA (WS57_20630).
4. D-Glyceraldehyde 3-phosphate <=> Glycerone phosphate (R01015, EC 5.3.1.1). Catalysed by triosephosphate isomerase (TIM): WS57_30065.
5. D-Glyceraldehyde 3-phosphate + Glycerone phosphate => D-Fructose 1,6-bisphosphate. D-Fructose 1,6-bisphosphate <=> Glycerone phosphate + D-Glyceraldehyde 3-phosphate (R01068, EC 4.1.2.13). Catalysed by fructose-bisphosphate aldolase, class II: WS57_31905.
6. D-Fructose 1,6-bisphosphate => D-Fructose 6-phosphate. D-Fructose 1,6-bisphosphate + H2O <=> D-Fructose 6-phosphate + Orthophosphate (R00762, EC 3.1.3.11). Catalysed by fructose-1,6-bisphosphatase I: WS57_22620.
7. D-Fructose 6-phosphate + D-Glyceraldehyde 3-phosphate <=> D-Erythrose 4-phosphate + D-Xylulose 5-phosphate (R01067, EC 2.2.1.1). Catalysed by transketolase: WS57_17190, WS57_17195, WS57_18925, WS57_18930, WS57_20625.
8. D-Erythrose 4-phosphate + Glycerone phosphate => Sedoheptulose 1,7-bisphosphate. Sedoheptulose 1,7-bisphosphate <=> Glycerone phosphate + D-Erythrose 4-phosphate (R01829, EC 4.1.2.13). Catalysed by fructose-bisphosphate aldolase, class II: WS57_31905.
9. From the product of step 7: D-Erythrose 4-phosphate + D-Fructose 6-phosphate => Sedoheptulose 7-phosphate + D-Glyceraldehyde 3-phosphate. Sedoheptulose 7-phosphate + D-Glyceraldehyde 3-phosphate <=> D-Erythrose 4-phosphate + D-Fructose 6-phosphate (R08575, EC 2.2.1.2). Catalysed by transaldolase: WS57_30535.
10. From the product of step 8: Sedoheptulose 1,7-bisphosphate => Sedoheptulose 7-phosphate. Reaction R01845. No gene is listed for this step.
11. Sedoheptulose 7-phosphate + D-Glyceraldehyde 3-phosphate <=> D-Ribose 5-phosphate + D-Xylulose 5-phosphate (R01641, EC 2.2.1.1). Catalysed by transketolase: WS57_17190, WS57_17195, WS57_18925, WS57_18930, WS57_20625.
12. D-Ribose 5-phosphate <=> D-Ribulose 5-phosphate (R01056, EC 5.3.1.6). Catalysed by ribose 5-phosphate isomerase A: WS57_26260.
13. From the product of step 11: D-Xylulose 5-phosphate => D-Ribulose 5-phosphate. D-Ribulose 5-phosphate <=> D-Xylulose 5-phosphate (R01529, EC 5.1.3.1). Catalysed by ribulose-phosphate 3-epimerase: WS57_20110.
14. D-Ribulose 5-phosphate => D-Ribulose 1,5-bisphosphate. Reaction R01523. No gene is listed for this step.

## Further reactions
  (S)-Malate <=> Pyruvate + CO2. (S)-Malate + NADP+ <=> Pyruvate + CO2 + NADPH + H+ (R00216, EC 1.1.1.40). Catalysed by malate dehydrogenase (oxaloacetate-decarboxylating)(NADP+): WS57_14105, WS57_20595.

This pathway is Carbon fixation in photosynthetic organisms - Burkholderia pseudomultivorans.
KEGG pathway bpsl00710
Class: Metabolism > Energy metabolism

## Modules complete in this genome
  CAM (Crassulacean acid metabolism), dark (M00168)
